Dioxin degradation - Parafrankia sp. EAN1pec
KEGG pathway fre00621
Organism: Parafrankia sp. EAN1pec (Prokaryotes > Bacteria > Actinomycetota > Parafrankia)
The steps and any description are KEGG's general ones. This genome's genes are matched to them by orthology.
Class: Metabolism > Xenobiotics biodegradation and metabolism

[Reactions]
2-Hydroxy-2,4-pentadienoate => 4-Hydroxy-2-oxopentanoate. 2-Hydroxy-2,4-pentadienoate + H2O <=> 4-Hydroxy-2-oxopentanoate (R02601, EC 4.2.1.80). Catalysed by 2-keto-4-pentenoate hydratase: Franean1_2884, Franean1_2889, Franean1_4745.
4-Hydroxy-2-oxopentanoate => Pyruvate + Acetaldehyde. Acetaldehyde + Pyruvate <=> 4-Hydroxy-2-oxopentanoate (R00750, EC 4.1.3.39). Catalysed by 4-hydroxy 2-oxovalerate aldolase: Franean1_2882, Franean1_4743.
Acetaldehyde => Acetyl-CoA. Acetaldehyde + CoA + NAD+ <=> Acetyl-CoA + NADH + H+ (R00228, EC 1.2.1.10). Catalysed by acetaldehyde dehydrogenase: Franean1_2883, Franean1_4744.
